# Cell cycle organisation > mitosis and meiosis > sister chromatid separation > cohesin establishment > cohesin cofactor (PDS5)

Organism: Triticum turgidum
Source: MapMan bin assignment (PLAZA 5.0)

Genes assigned to this bin (8):
TRITD3Av1G227040, TRITD7Bv1G051450, TRITD2Bv1G179090, TRITD6Av1G149020, TRITD3Bv1G214200, TRITD6Bv1G130750, TRITD2Av1G214910, TRITD7Av1G075810

Identifier: 13.3.4.3.2
Parent bin: Cell cycle organisation > mitosis and meiosis > sister chromatid separation > cohesin establishment
